sucrose degradation III (sucrose invertase)

Organism: Rosa multiflora
Source: RmultifloraCyc enzyme list, placed on PMN pathways by enzyme name (computationally predicted pathway/genome database)

Identifier: PWY-621
Synonyms: sucrose mobilization
Pathway class: Sucrose Degradation
Part of: superpathway of sucrose and starch metabolism I (non-photosynthetic tissue)
Evidence in the reference record: computational

Summary (from the reference record of this pathway):
In plants, sucrose is cleaved by either invertase or sucrose synthase. Invertase activity is found in the cytoplasm, vacuole, and apoplast, whereas sucrose cleavage by sucrose synthase is only found in the cytoplasm. Hexoses derived from sucrose degradation are used to meet the energy and substrate requirements for plant growth or are used in the synthesis of fructans, starch, and cellulose.

Reaction steps:
1. sucrose + H2O => β-D-fructofuranose + D-glucopyranose (EC 3.2.1.26, 3.2.1.48; 3.2.1.48-RXN)
   no enzyme is linked to this step in the database
2. D-glucopyranose + ATP => D-glucopyranose 6-phosphate + ADP + H+ (EC 2.7.1.1, 2.7.1.2; GLUCOKIN-RXN)
   enzyme: hexokinase, encoded by RMU_SSC0000460.1_G000004, RMU_SC0017125.1_G000004, RMU_SC0042457.1_G000001, RMU_CO8020996.1_G000001, RMU_SC0003342.1_G000014, RMU_SC0009216.1_G000003, RMU_SC0009897.1_G000011, RMU_CO8294221.1_G000001, RMU_CO8362637.1_G000001, RMU_CO8398525.1_G000001, RMU_SSC0000255.1_G000022
   enzyme: glucokinase, encoded by RMU_SC0000332.1_G000047
3. α-D-glucose 6-phosphate <=> β-D-fructofuranose 6-phosphate (EC 5.3.1.9; PGLUCISOM-RXN)
   enzyme: glucose-6-phosphate isomerase, encoded by RMU_SC0017098.1_G000002, RMU_SC0006254.1_G000001, RMU_SC0006438.1_G000001, RMU_SC0006438.1_G000006, RMU_SC0006438.1_G000007, RMU_SC0028447.1_G000001, RMU_SC0002923.1_G000043, RMU_SC0002923.1_G000049, RMU_SC0008947.1_G000010, RMU_SC0003168.1_G000001
4. β-D-fructofuranose + ATP => H+ + β-D-fructofuranose 6-phosphate + ADP (EC 2.7.1.4; FRUCTOKINASE-RXN)
   enzyme: fructokinase, encoded by RMU_SC0000061.1_G000037, RMU_SC0000278.1_G000022, RMU_SC0017125.1_G000004, RMU_SC0000332.1_G000047, RMU_SC0000353.1_G000006, RMU_SC0006234.1_G000016, RMU_SC0000828.1_G000020, RMU_SC0000853.1_G000003, RMU_SC0006492.1_G000020, RMU_SC0001144.1_G000004, RMU_SC0025697.1_G000002, RMU_SC0007538.1_G000008, RMU_SC0031032.1_G000001, RMU_SC0042457.1_G000001, RMU_SC0002774.1_G000008, RMU_SC0009216.1_G000003, RMU_SC0010033.1_G000004, RMU_SC0010338.1_G000012, RMU_CO8334337.1_G000001, RMU_CO8350635.1_G000001, RMU_SSC0000116.1_G000056, RMU_CO8398525.1_G000001, RMU_SSC0000261.1_G000007, RMU_SSC0000261.1_G000008, RMU_SSC0000261.1_G000019
   follows step 1

Genes (42): RMU_SSC0000460.1_G000004, RMU_SC0017125.1_G000004, RMU_SC0000332.1_G000047, RMU_SC0042457.1_G000001, RMU_CO8020996.1_G000001, RMU_SC0003342.1_G000014, RMU_SC0009216.1_G000003, RMU_SC0009897.1_G000011, RMU_CO8294221.1_G000001, RMU_CO8362637.1_G000001, RMU_CO8398525.1_G000001, RMU_SSC0000255.1_G000022, RMU_SC0017098.1_G000002, RMU_SC0006254.1_G000001, RMU_SC0006438.1_G000001, RMU_SC0006438.1_G000006, RMU_SC0006438.1_G000007, RMU_SC0028447.1_G000001, RMU_SC0002923.1_G000043, RMU_SC0002923.1_G000049, RMU_SC0008947.1_G000010, RMU_SC0003168.1_G000001, RMU_SC0000061.1_G000037, RMU_SC0000278.1_G000022, RMU_SC0000353.1_G000006, RMU_SC0006234.1_G000016, RMU_SC0000828.1_G000020, RMU_SC0000853.1_G000003, RMU_SC0006492.1_G000020, RMU_SC0001144.1_G000004, RMU_SC0025697.1_G000002, RMU_SC0007538.1_G000008, RMU_SC0031032.1_G000001, RMU_SC0002774.1_G000008, RMU_SC0010033.1_G000004, RMU_SC0010338.1_G000012, RMU_CO8334337.1_G000001, RMU_CO8350635.1_G000001, RMU_SSC0000116.1_G000056, RMU_SSC0000261.1_G000007, RMU_SSC0000261.1_G000008, RMU_SSC0000261.1_G000019
